Purine catabolism in Lactobacillus pobuzihii E100301 KCTC 13174
Subsystem of AGORA2 Lactobacillus pobuzihii E100301 KCTC 13174, a genome-scale metabolic model of Lactobacillus pobuzihii E100301 KCTC 13174, version 2.01. It holds 4 reactions and 7 genes.
Reactions are grouped by the subsystem they have in other AGORA2 strains.

- 5-amino-1-(5-phospho-D-ribosyl)imidazole-4-carboxylate + proton => 5-amino-1-(5-phospho-D-ribosyl)imidazole + Carbon dioxide in the cytoplasm. 5aizc decarboxylase (EC 4.1.1.21), encoded by (unknown gene and LACPOB_RS0102630) or LACPOB_RS0102630.
- Adenosine + Water + proton => Inosine + Ammonium in the cytoplasm. Adenosine Deaminase (EC 3.5.4.4), encoded by LACPOB_RS0110825.
- Adenosine + Water => Adenine + D-ribose in the cytoplasm. adenosine hydrolase (EC 3.2.2.8), encoded by LACPOB_RS0106900 or LACPOB_RS0102215 or LACPOB_RS12445.
- 5-Phospho-alpha-D-ribose 1-diphosphate + Xanthine => Diphosphate + Xanthosine 5-phosphate in the cytoplasm. xanthine phosphoribosyltransferase (EC 2.4.2.22, 2.4.2.8), encoded by LACPOB_RS0100520 or LACPOB_RS0102625.